One subsystem of AGORA2 Pseudomonas fluorescens UK4, a genome-scale metabolic model of Pseudomonas fluorescens UK4, version 2.01: 14 reactions and 8 genes.
Reactions are grouped by the subsystem they have in other AGORA2 strains.

- Glyceraldehyde 3-phosphate + proton + Pyruvate → Carbon dioxide + 1-deoxy-D-xylulose 5-phosphate in the cytoplasm. 1-deoxy-D-xylulose 5-phosphate synthase (EC 4.1.3.37), encoded by Pseudomonas_fluorescens_UK4__.RAST.CDS.2827.
- 1-deoxy-D-xylulose 5-phosphate + proton + Nicotinamide adenine dinucleotide phosphate - reduced ⇌ 2-C-methyl-D-erythritol 4-phosphate + Nicotinamide adenine dinucleotide phosphate in the cytoplasm. 1-deoxy-D-xylulose reductoisomerase, reversible (EC 1.1.1.267), encoded by Pseudomonas_fluorescens_UK4__.RAST.CDS.4820.
- 2-C-methyl-D-erythritol 4-phosphate + CTP + proton → 4-(cytidine 5-diphospho)-2-C-methyl-D-erythritol + Diphosphate in the cytoplasm. 2-C-methyl-D-erythritol 4-phosphate cytidylyltransferase (EC 2.7.7.60), encoded by Pseudomonas_fluorescens_UK4__.RAST.CDS.4836.
- 4-(cytidine 5-diphospho)-2-C-methyl-D-erythritol + ATP → 2-phospho-4-(cytidine 5-diphospho)-2-C-methyl-D-erythritol + ADP + proton in the cytoplasm. 4-(cytidine 5-diphospho)-2-C-methyl-D-erythritol kinase (EC 2.7.1.148), encoded by Pseudomonas_fluorescens_UK4__.RAST.CDS.4545.
- 2-phospho-4-(cytidine 5-diphospho)-2-C-methyl-D-erythritol → 2-C-methyl-D-erythritol 2,4-cyclodiphosphate + CMP in the cytoplasm. 2-C-methyl-D-erythritol 2,4-cyclodiphosphate synthase (EC 4.6.1.12), encoded by Pseudomonas_fluorescens_UK4__.RAST.CDS.4840.
- 2-C-methyl-D-erythritol 2,4-cyclodiphosphate + Nicotinamide adenine dinucleotide - reduced → 1-hydroxy-2-methyl-2-(E)-butenyl 4-diphosphate + Water + Nicotinamide adenine dinucleotide in the cytoplasm. 2C-methyl-D-erythritol 2,4 cyclodiphosphate dehydratase (EC 1.17.7.1), encoded by Pseudomonas_fluorescens_UK4__.RAST.CDS.4701.
- 1-hydroxy-2-methyl-2-(E)-butenyl 4-diphosphate + proton + Nicotinamide adenine dinucleotide - reduced → Dimethylallyl diphosphate + Water + Nicotinamide adenine dinucleotide in the cytoplasm. 1-hydroxy-2-methyl-2-(E)-butenyl 4-diphosphate reductase (dmpp) (EC 1.17.1.2), encoded by Pseudomonas_fluorescens_UK4__.RAST.CDS.2590.
- 1-hydroxy-2-methyl-2-(E)-butenyl 4-diphosphate + proton + Nicotinamide adenine dinucleotide phosphate - reduced ⇌ Dimethylallyl diphosphate + Water + Nicotinamide adenine dinucleotide phosphate in the cytoplasm. 4-hydroxy-3-methylbut-2-enyl diphosphate reductase (NADP), reversible (EC 1.17.1.2), encoded by Pseudomonas_fluorescens_UK4__.RAST.CDS.2590.
- 1-hydroxy-2-methyl-2-(E)-butenyl 4-diphosphate + proton + Nicotinamide adenine dinucleotide - reduced → Water + Isopentenyl diphosphate + Nicotinamide adenine dinucleotide in the cytoplasm. 1-hydroxy-2-methyl-2-(E)-butenyl 4-diphosphate reductase (ipdp) (EC 1.17.1.2), encoded by Pseudomonas_fluorescens_UK4__.RAST.CDS.2590.
- all-trans-Heptaprenyl diphosphate + Isopentenyl diphosphate → all-trans-Octaprenyl diphosphate + Diphosphate in the cytoplasm. all-trans-Heptaprenyltransferase (EC 2.5.1.90), no gene assigned.
- all-trans-Hexaprenyl diphosphate + Isopentenyl diphosphate → all-trans-Heptaprenyl diphosphate + Diphosphate in the cytoplasm. trans-hexaprenyltranstransferase (EC 2.5.1.30), no gene assigned.
- Farnesyl diphosphate + 3 Isopentenyl diphosphate → all-trans-Hexaprenyl diphosphate + 3 Diphosphate in the cytoplasm. Hexaprenyl-pyrophosphate-synthase (EC 2.5.1.83), no gene assigned.
- 1-hydroxy-2-methyl-2-(E)-butenyl 4-diphosphate + proton + Nicotinamide adenine dinucleotide phosphate - reduced → Water + Isopentenyl diphosphate + Nicotinamide adenine dinucleotide phosphate in the cytoplasm. isopentenyl-diphosphateNAD(P)+ oxidoreductase (EC 1.17.1.2), encoded by Pseudomonas_fluorescens_UK4__.RAST.CDS.2590.
- 4-hydroxybenzoate + all-trans-Nonaprenyl diphosphate; solanesyl diphosphate ⇌ Nonaprenyl-4-hydroxybenzoate + Diphosphate in the cytoplasm. solanesyl-diphosphate:4-hydroxybenzoate nonaprenyltransferase, encoded by Pseudomonas_fluorescens_UK4__.RAST.CDS.3417.

Genes: Pseudomonas_fluorescens_UK4__.RAST.CDS.4545, Pseudomonas_fluorescens_UK4__.RAST.CDS.2590, Pseudomonas_fluorescens_UK4__.RAST.CDS.4820, Pseudomonas_fluorescens_UK4__.RAST.CDS.2827, Pseudomonas_fluorescens_UK4__.RAST.CDS.4701, Pseudomonas_fluorescens_UK4__.RAST.CDS.4840, Pseudomonas_fluorescens_UK4__.RAST.CDS.4836, Pseudomonas_fluorescens_UK4__.RAST.CDS.3417

Subsystem: Terpenoid backbone biosynthesis